Photosynthesis > photorespiration > aminotransferase activities
Durio zibethinus, MapMan bin assignment (PLAZA 5.0)

Identifier: 1.3.3
Parent bin: Photosynthesis > photorespiration
Child terms with annotated genes: Photosynthesis > photorespiration > aminotransferase activities > glutamate-glyoxylate transaminase (2); Photosynthesis > photorespiration > aminotransferase activities > serine-glyoxylate transaminase (2)

Photosynthesis > photorespiration > aminotransferase activities > glutamate-glyoxylate transaminase (2):
Duzib251G0743, Duzib268G1209

Photosynthesis > photorespiration > aminotransferase activities > serine-glyoxylate transaminase (2):
Duzib150G0360, Duzib170G1108
